Organism: Aspergillus ruber CBS 135680. Proteins placed by automatic annotation (unreviewed entries).

Sub-pathway: FMN from riboflavin (ATP route)
Step 1 of 1: riboflavin kinase (EC 2.7.1.26). Genes: EURHEDRAFT_413895 (A0A017SB81)
  riboflavin + ATP = FMN + ADP + H(+) [RHEA:14357]

Pathway: FMN biosynthesis (cofactor biosynthesis) in Aspergillus ruber CBS 135680.
